# Methane metabolism - Phycisphaera mikurensis
KEGG pathway phm00680
Organism: Phycisphaera mikurensis (Prokaryotes > Bacteria > Planctomycetota > Phycisphaera)
Derived from the reference map by orthology, which does not show that the pathway is active here.
Class: Metabolism > Energy metabolism

[Formaldehyde assimilation, serine pathway (module M00346, partly present)]
1. Glycine => L-Serine. 5,10-Methylenetetrahydrofolate + Glycine + H2O <=> Tetrahydrofolate + L-Serine (R00945, EC 2.1.2.1). Catalysed by glycine hydroxymethyltransferase: glyA (PSMK_03930).
2. L-Serine => Hydroxypyruvate. L-Serine + Glyoxylate <=> Hydroxypyruvate + Glycine (R00588, EC 2.6.1.45). Catalysed by alanine-glyoxylate transaminase / serine-glyoxylate transaminase / serine-pyruvate transaminase: PSMK_30680.
3. Hydroxypyruvate => D-Glycerate. D-Glycerate + NAD+ <=> Hydroxypyruvate + NADH + H+ (R01388, EC 1.1.1.29). Catalysed by glycerate dehydrogenase: hprA (PSMK_26500).
4. D-Glycerate => 2-Phospho-D-glycerate. Reaction R08572. No gene is listed for this step.
5. 2-Phospho-D-glycerate <=> Phosphoenolpyruvate. 2-Phospho-D-glycerate <=> Phosphoenolpyruvate + H2O (R00658, EC 4.2.1.11). Catalysed by enolase 1/2/3: eno (PSMK_22990).
6. Phosphoenolpyruvate => Oxaloacetate. Orthophosphate + Oxaloacetate <=> H2O + Phosphoenolpyruvate + CO2 (R00345, EC 4.1.1.31). Catalysed by phosphoenolpyruvate carboxylase: ppc (PSMK_06220).
7. Oxaloacetate => (S)-Malate. (S)-Malate + NAD+ <=> Oxaloacetate + NADH + H+ (R00342, EC 1.1.1.37). Catalysed by malate dehydrogenase: mdh (PSMK_18250).
8. (S)-Malate => L-Malyl-CoA. Reaction R01256. No gene is listed for this step.
9. L-Malyl-CoA => Glyoxylate. Reaction R00473. No gene is listed for this step.
10. Glyoxylate => Glycine. Reaction R00588 (PSMK_30680), as in step 2 of module M00346.

[Serine biosynthesis, glycerate-3P => serine (module M00020, partly present)]
1. 3-Phospho-D-glycerate => 3-Phosphonooxypyruvate. 3-Phospho-D-glycerate + NAD+ <=> 3-Phosphonooxypyruvate + NADH + H+ (R01513, EC 1.1.1.95). Catalysed by D-3-phosphoglycerate dehydrogenase / 2-oxoglutarate reductase: serA (PSMK_05920).
2. 3-Phosphonooxypyruvate => O-Phospho-L-serine. O-Phospho-L-serine + 2-Oxoglutarate <=> 3-Phosphonooxypyruvate + L-Glutamate (R04173, EC 2.6.1.52). Catalysed by phosphoserine aminotransferase: serC (PSMK_19300).
3. O-Phospho-L-serine => L-Serine. Reaction R00582. No gene is listed for this step.

[Formaldehyde assimilation, xylulose monophosphate pathway (module M00344, partly present)]
1. Formaldehyde => Glycerone. Reaction R01440. No gene is listed for this step.
2. Glycerone => Glycerone phosphate. Reaction R01011. No gene is listed for this step.
3. Glycerone phosphate <=> D-Fructose 1,6-bisphosphate. D-Fructose 1,6-bisphosphate <=> Glycerone phosphate + D-Glyceraldehyde 3-phosphate (R01068, EC 4.1.2.13). Catalysed by fructose-bisphosphate aldolase, class II: fbaA (PSMK_29360).
4. D-Fructose 1,6-bisphosphate => D-Fructose 6-phosphate. D-Fructose 1,6-bisphosphate + H2O <=> D-Fructose 6-phosphate + Orthophosphate (R00762, EC 3.1.3.11). Catalysed by fructose-1,6-bisphosphatase I: fbp (PSMK_06290).

[Further reactions]
- Acetate <=> Acetyl-CoA. ATP + Acetate + CoA <=> AMP + Diphosphate + Acetyl-CoA (R00235, EC 6.2.1.1). Catalysed by acetyl-CoA synthetase: acsA (PSMK_22510).
- (2R)-3-Sulfolactate => 3-Sulfopyruvate. (2R)-3-Sulfolactate + NAD+ <=> 3-Sulfopyruvate + NADH + H+ (R07136, EC 1.1.1.37). Catalysed by malate dehydrogenase: mdh.
- D-Fructose 6-phosphate => D-Fructose 1,6-bisphosphate. ATP + D-Fructose 6-phosphate <=> ADP + D-Fructose 1,6-bisphosphate (R00756, EC 2.7.1.11). Catalysed by ATP-dependent phosphofructokinase / diphosphate-dependent phosphofructokinase: PSMK_31710.
- L-Serine => 5,10-Methylenetetrahydromethanopterin. L-Serine + 5,6,7,8-Tetrahydromethanopterin <=> 5,10-Methylenetetrahydromethanopterin + Glycine + H2O (R09099, EC 2.1.2.1). Catalysed by glycine hydroxymethyltransferase: glyA.
- 2-Phospho-D-glycerate <=> 3-Phospho-D-glycerate (R01518, EC 5.4.2.12). Catalysed by 2,3-bisphosphoglycerate-independent phosphoglycerate mutase: gpmI (PSMK_15050); 2,3-bisphosphoglycerate-independent phosphoglycerate mutase: PSMK_13610.
